EMBL GEMs Moritella dasanensis ArB 0140: Reactions with no subsystem
Organism: Moritella dasanensis ArB 0140
18 reactions and 16 genes.

reaction | equation | compartment | EC | gene rule | PMID
ALCD3: Alcohol dehydrogenase (propanol) | NAD+ + 1-Propanol <=> H+ + NADH + Propanal | cytosol | 1.1.1.202 | WP_017219880.1 | -
ALCD4y: Alcohol dehydrogenase (butanol) NADP depnedent | NADP+ + Butanol => Butanal + H+ + NADPH | cytosol | 1.1.1, 1.1.1.-, 1.1.1.1 | WP_017220067.1 | -
FLDR: Flavodoxin reductase (NADPH) | H+ + NADPH + Flavodoxin (oxidized) - obsolete => NADP+ + Flavodoxin (reduced) - obsolete | cytosol | 1.19.1.1, 1.19.1. | (WP_017221181.1 and WP_017222618.1) or (WP_017221847.1 and WP_017222618.1) | -
GRXR: Glutaredoxin reductase | Glutaredoxin (oxidized) + 2 Reduced glutathione => Glutaredoxin (reduced) + Oxidized glutathione | cytosol | 1.8.4.2 | WP_017220347.1 or WP_017220599.1 or WP_017221820.1 or WP_017223695.1 | -
SCYSSL_1: SCYSSL | 2 Reduced glutathione + S-Sulfo-L-cysteine <=> L-Cysteine + Oxidized glutathione + H+ + Sulfite | cytosol | - | - | -
CYSLY3: Cysteine lyase (nadph) | L-Cysteine + H+ + NADPH => L-Alanine + Hydrogen sulfide + NADP+ | cytosol | - | WP_017222631.1 | -
Growth: Biomass reaction | 0.000215957 10-Formyltetrahydrofolate + 0.497466 L-Alanine + 0.000215957 S-Adenosyl-L-methionine + 0.286451 L-Arginine + 0.233442 L-Asparagine + 0.233442 L-Aspartate + 52.4155 ATP + 0.00504062 Calcium + 0.00504062 Chloride + 0.000557809 CoA + 9.68419e-05 Co2+ + 0.129292 CTP + 0.000686609 Cu2+ + 0.0886878 L-Cysteine + 0.0253397 DATP + 0.0261638 DCTP + 0.0261638 DGTP + 0.0253397 DTTP + 0.000215957 FAD + 0.00650293 Fe2+ + 0.00756142 Fe3+ + 0.254849 L-Glutamine + 0.254849 L-Glutamate + 0.59329 Glycine + 0.208303 GTP + 47.0666 H2O + 0.0917461 L-Histidine + 0.281354 L-Isoleucine + 0.189029 Potassium + 0.436303 L-Leucine + 0.332324 L-Lysine + 0.148832 L-Methionine + 0.00840103 Magnesium + 0.000215957 5,10-Methylenetetrahydrofolate + 0.000669178 Mn2+ + 9.68419e-05 Menaquinol 8 + 0.00177318 NAD+ + 0.000432883 NADP+ + 0.179414 L-Phenylalanine + 0.214074 L-Proline + 0.000215957 Pyridoxal 5'-phosphate + 0.000215957 Riboflavin + 0.208977 L-Serine + 0.004201 Sulfate + 0.000215957 5,6,7,8-Tetrahydrofolate + 0.000215957 Thiamine diphosphate + 0.245675 L-Threonine + 0.0550478 L-Tryptophan + 0.133541 L-Tyrosine + 0.0968419 Undecaprenyl-diphospho-N-acetylmuramoyl-(N-acetylglucosamine)-L-ala-D-glu-meso-2,6-diaminopimeloyl-D-ala-D-ala + 0.139553 UTP + 0.409798 L-Valine + 0.000330231 Zinc => 52.2462 ADP + 52.2462 H+ + 52.242 Phosphate + 0.749462 Diphosphate | cytosol | - | - | -
GTHPe_1: Glutathione peroxidase | Oxidized glutathione + 2 H2O <=> 2 Reduced glutathione + Hydrogen peroxide | extracellular space | - | WP_017222920.1 | -
KARA1i: Acetohydroxy acid isomeroreductase | (S)-2-Acetolactate + H+ + NADPH => (R)-2,3-Dihydroxy-3-methylbutanoate + NADP+ | cytosol | 1.1.1.86 | WP_017223334.1 | -
KAT2: 3-ketoacyl-CoA thiolase | 3-Oxohexanoyl-CoA + CoA => Acetyl-CoA + Butanoyl-CoA | cytosol | 2.3.1.9 | WP_017220386.1 or WP_017223438.1 | -
HMGCOASi: Hydroxymethylglutaryl CoA synthase (ir) | Acetoacetyl-CoA + Acetyl-CoA + H2O => CoA + H+ + Hydroxymethylglutaryl CoA | cytosol | 2.3.3.10 | - | -
KAT3: 3-ketoacyl-CoA thiolase | 3-Oxooctanoyl-CoA + CoA => Acetyl-CoA + Hexanoyl-CoA (n-C6:0CoA) | cytosol | 2.3.1.9 | WP_017220386.1 or WP_017223438.1 | -
KAT4: 3-ketoacyl-CoA thiolase | 3-Oxodecanoyl-CoA + CoA => Acetyl-CoA + Octanoyl-CoA (n-C8:0CoA) | cytosol | 2.3.1.9 | WP_017220386.1 or WP_017223438.1 | -
KAT5: 3-ketoacyl-CoA thiolase | 3-Oxododecanoyl-CoA + CoA => Acetyl-CoA + Decanoyl-CoA (n-C10:0CoA) | cytosol | 2.3.1.9 | WP_017220386.1 or WP_017223438.1 | -
KAT6: 3-ketoacyl-CoA thiolase | 3-Oxotetradecanoyl-CoA + CoA => Acetyl-CoA + Dodecanoyl-CoA (n-C12:0CoA) | cytosol | 2.3.1.9 | WP_017220386.1 or WP_017223438.1 | -
KAT7: 3-ketoacyl-CoA thiolase | 3-Oxohexadecanoyl-CoA + CoA => Acetyl-CoA + Tetradecanoyl-CoA (n-C14:0CoA) | cytosol | 2.3.1.9 | WP_017220386.1 or WP_017223438.1 | -
PGM_1: Phosphoglycerate mutase | 3-Phospho-D-glycerate <=> D-Glycerate 2-phosphate | cytosol | 5.4.2.12 | WP_017222292.1 | -
SDPTAi: Succinyldiaminopimelate transaminase | L-Glutamate + N-Succinyl-2-L-amino-6-oxoheptanedioate => 2-Oxoglutarate + N-Succinyl-LL-2,6-diaminoheptanedioate | cytosol | 2.6.1.17 | WP_017223192.1 | -